A KEGG organism pathway
Organism: Deinococcus radiodurans (Prokaryotes > Bacteria > Deinococcota > Deinococcus)
The steps and any description are KEGG's general ones. This genome's genes are matched to them by orthology.

Genes:
* eno (DR_2637): phosphopyruvate hydratase [K01689; EC 4.2.1.11]
* DR_2063: polynucleotide phosphorylase/polyadenylase [K00962; EC 2.7.7.8]
* DR_0353: ribonuclease [K12573; EC 3.1.13.1]
* DR_1289: DNA helicase RecQ [K03654; EC 5.6.2.4]
* rho (DR_1338): transcription termination factor Rho [K03628]
* DR_2462: hypothetical protein [K18682; EC 3.1.-.-]
* DR_2417m: hypothetical protein [K12574; EC 3.1.-.-]
* pfkA (DR_0635): 6-phosphofructokinase [K00850; EC 2.7.1.11]
* dnaK (DR_0129): molecular chaperone DnaK [K04043]
* groEL (DR_0607): chaperonin GroEL [K04077; EC 5.6.1.7]
* ppk (DR_1939): polyphosphate kinase [K00937; EC 2.7.4.1]
* DR_1191: tRNA nucleotidyltransferase/poly A polymerase family protein [K00970; EC 2.7.7.19]

This pathway is RNA degradation - Deinococcus radiodurans.
KEGG pathway dra03018
Class: Genetic Information Processing > Folding, sorting and degradation

The correct processing, quality control and turnover of cellular RNA molecules are critical to many aspects in the expression of genetic information. In eukaryotes, two major pathways of mRNA decay exist and both pathways are initiated by poly(A) shortening of the mRNA. In the 5' to 3' pathway, this is followed by decapping which then permits the 5' to 3' exonucleolytic degradation of transcripts. In the 3' to 5' pathway, the exosome, a large multisubunit complex, plays a key role. The exosome exists in archaeal cells, too. In bacteria, endoribonuclease E, a key enzyme involved in RNA decay and processing, organizes a protein complex called degradosome. RNase E or R interacts with the phosphate-dependent exoribonuclease polynucleotide phosphorylase, DEAD-box helicases, and additional factors in the RNA-degrading complex.
